Nucleotide metabolism > pyrimidines > salvage pathway
Oryza sativa Japonica Group, MapMan bin assignment (MapMan store resource 541)

Identifier: 6.2.2
Parent bin: Nucleotide metabolism > pyrimidines
Child terms with annotated genes: Nucleotide metabolism > pyrimidines > salvage pathway > uridine/cytidine kinase (UCK) (4); Nucleotide metabolism > pyrimidines > salvage pathway > uracil phosphoribosyltransferase (UPP) (1)

Nucleotide metabolism > pyrimidines > salvage pathway > uridine/cytidine kinase (UCK) (4):
LOC4328991 LOC4346121 LOC4347509 LOC4350243

Nucleotide metabolism > pyrimidines > salvage pathway > uracil phosphoribosyltransferase (UPP) (1):
LOC4338981
